pentose phosphate pathway (non-oxidative branch)

Organism: Zea mays CML333
Source: MaizeGDB_E2P2_CML333 E2P2 pathway table (computationally predicted pathway/genome database)

Identifier: NONOXIPENT-PWY
Pathway class: Pentose Phosphate Pathways
Linked pathways: D-ribulose 5-phosphate -> pentose phosphate pathway (oxidative branch) I
Evidence in the reference record: experimental

Summary (from the reference record of this pathway):
General Information: The pentose phosphate pathway is an alternative way of oxidizing glucose. This oxidation is coupled with NADPH synthesis. The pathway has two primary reaction sequences: the pentose phosphate pathway (oxidative branch) I and the pentose phosphate pathway (non-oxidative branch). In the former, β-D-glucose 6-phosphate is oxidized to D-ribulose 5-phosphate; this step is the source of reducing equivalents for biosynthesis reactions in the shape of NADPH. The subsequent non-oxidative portion (the branch represented here) represents a series of transaldolase and transketolase reactions, in which D-ribulose 5-phosphate is converted into β-D-fructofuranose 6-phosphate and D-glyceraldehyde 3-phosphate. As a result this pathway is a source of reducing power and is also important for the conversion of hexoses to pentoses. This pathway is usually understood to be cytosolic. However, it was shown in spinach that the complete set of pentose phosphate pathway enzymes could be found in the chloroplasts of leaf cells, whereas only enzymes covering the first two steps of the pathway could be found in the cytosol [PMID 12228497]. Additional information on the pathway and its enzymatic regulation can be found in.

Reactions in order:
1. D-ribulose 5-phosphate <=> D-xylulose 5-phosphate (EC 5.1.3.1; RIBULP3EPIM-RXN)
   enzyme: ribulose-phosphate 3-epimerase, encoded by Zm00026ab005540, Zm00026ab321560, Zm00026ab404520
2. D-ribulose 5-phosphate <=> D-ribose 5-phosphate (EC 5.3.1.6; RIB5PISOM-RXN)
   enzyme: ribose-5-phosphate isomerase, encoded by Zm00026ab028900, Zm00026ab215890, Zm00026ab304350
3. D-ribose 5-phosphate + D-xylulose 5-phosphate <=> D-sedoheptulose 7-phosphate + D-glyceraldehyde 3-phosphate (EC 2.2.1.1; 1TRANSKETO-RXN)
   enzyme: transketolase, encoded by Zm00026ab087100, Zm00026ab381030
   follows step 1
4. D-sedoheptulose 7-phosphate + D-glyceraldehyde 3-phosphate <=> β-D-fructofuranose 6-phosphate + D-erythrose 4-phosphate (EC 2.2.1.2; TRANSALDOL-RXN)
   enzyme: transaldolase, encoded by Zm00026ab143400, Zm00026ab174370, Zm00026ab367060
5. D-erythrose 4-phosphate + D-xylulose 5-phosphate <=> β-D-fructofuranose 6-phosphate + D-glyceraldehyde 3-phosphate (EC 2.2.1.1; 2TRANSKETO-RXN)
   enzyme: transketolase, encoded by Zm00026ab087100, Zm00026ab381030

Genes (11): Zm00026ab005540, Zm00026ab321560, Zm00026ab404520, Zm00026ab028900, Zm00026ab215890, Zm00026ab304350, Zm00026ab087100, Zm00026ab381030, Zm00026ab143400, Zm00026ab174370, Zm00026ab367060
